L-histidine biosynthesis in Photobacterium lutimaris

Class: Amino-acid biosynthesis. Proteins placed by automatic annotation (unreviewed entries).

Sub-pathway: L-histidine from 5-phospho-alpha-D-ribose 1-diphosphate
Step 1 of 9: ATP phosphoribosyltransferase (EC 2.4.2.17). Genes: hisG (C9I99_17810, A0A2T3IVK6)
  1-(5-phospho-beta-D-ribosyl)-ATP + diphosphate = 5-phospho-alpha-D-ribose 1-diphosphate + ATP [RHEA:18473]
Step 3 of 9: phosphoribosyl-AMP cyclohydrolase (EC 3.5.4.19); phosphoribosyl-ATP diphosphatase (EC 3.6.1.31). Genes: hisI (C9I99_17845, A0A2T3IVM0)
  1-(5-phospho-beta-D-ribosyl)-5'-AMP + H2O = 1-(5-phospho-beta-D-ribosyl)-5-[(5-phospho-beta-D-ribosylamino)methylideneamino]imidazole-4-carboxamide [RHEA:20049]
  1-(5-phospho-beta-D-ribosyl)-ATP + H2O = 1-(5-phospho-beta-D-ribosyl)-5'-AMP + diphosphate + H(+) [RHEA:22828]
Step 4 of 9: 1-(5-phosphoribosyl)-5-[(5-phosphoribosylamino)methylideneamino]imidazole-4-carboxamide isomerase (EC 5.3.1.16). Genes: hisA (C9I99_17835, A0A2T3IVK8)
  1-(5-phospho-beta-D-ribosyl)-5-[(5-phospho-beta-D-ribosylamino)methylideneamino]imidazole-4-carboxamide = 5-[(5-phospho-1-deoxy-D-ribulos-1-ylimino)methylamino]-1-(5-phospho-beta-D-ribosyl)imidazole-4-carboxamide [RHEA:15469]
Step 5 of 9: imidazole glycerol-phosphate synthase (EC 4.3.2.10). Genes: hisF (C9I99_17840, A0A2T3IVN4)
  5-[(5-phospho-1-deoxy-D-ribulos-1-ylimino)methylamino]-1-(5-phospho-beta-D-ribosyl)imidazole-4-carboxamide + L-glutamine = D-erythro-1-(imidazol-4-yl)glycerol 3-phosphate + 5-amino-1-(5-phospho-beta-D-ribosyl)imidazole-4-carboxamide + L-glutamate + H(+) [RHEA:24793]
Step 5 of 9: imidazole glycerol-phosphate synthase (EC 4.3.2.10); glutaminase (EC 3.5.1.2). Genes: hisH (C9I99_17830, A0A2T3IVM8)
  5-[(5-phospho-1-deoxy-D-ribulos-1-ylimino)methylamino]-1-(5-phospho-beta-D-ribosyl)imidazole-4-carboxamide + L-glutamine = D-erythro-1-(imidazol-4-yl)glycerol 3-phosphate + 5-amino-1-(5-phospho-beta-D-ribosyl)imidazole-4-carboxamide + L-glutamate + H(+) [RHEA:24793]
  L-glutamine + H2O = L-glutamate + NH4(+) [RHEA:15889]
Step 6 of 9: imidazoleglycerol-phosphate dehydratase (EC 4.2.1.19); histidinol-phosphatase (EC 3.1.3.15). Genes: hisB (C9I99_17825, A0A2T3IVL2)
  D-erythro-1-(imidazol-4-yl)glycerol 3-phosphate = 3-(imidazol-4-yl)-2-oxopropyl phosphate + H2O [RHEA:11040]
  L-histidinol phosphate + H2O = L-histidinol + phosphate [RHEA:14465]
Step 7 of 9: histidinol-phosphate transaminase (EC 2.6.1.9). Genes: hisC (C9I99_17820, A0A2T3IVX7), C9I99_11200 (A0A2T3IZ35)
  L-histidinol phosphate + 2-oxoglutarate = 3-(imidazol-4-yl)-2-oxopropyl phosphate + L-glutamate [RHEA:23744]
Step 9 of 9: histidinol dehydrogenase (EC 1.1.1.23). Genes: hisD (C9I99_17815, A0A2T3IVJ5)
  L-histidinol + 2 NAD(+) + H2O = L-histidine + 2 NADH + 3 H(+) [RHEA:20641]
